# alpha-Linolenic acid metabolism - Burkholderia mayonis
KEGG pathway buu00592
Organism: Burkholderia mayonis (Prokaryotes > Bacteria > Betaproteobacteria > Burkholderia)
Projected from a reference pathway through KEGG orthologs, so not all of it need apply to this organism.
Class: Metabolism > Lipid metabolism

## Reactions
3-Oxo-OPC8-CoA => OPC6-CoA. OPC6-CoA + Acetyl-CoA <=> CoA + 3-Oxo-OPC8-CoA (R07891, EC 2.3.1.16). Catalysed by acetyl-CoA acyltransferase: WS70_07470, WS70_14490.
3-Oxo-OPC6-CoA => OPC4-CoA. OPC4-CoA + Acetyl-CoA <=> CoA + 3-Oxo-OPC6-CoA (R07895, EC 2.3.1.16). Catalysed by acetyl-CoA acyltransferase: WS70_07470, WS70_14490.
3-Oxo-OPC4-CoA => (+)-7-Isojasmonic acid CoA. (+)-7-Isojasmonic acid CoA + Acetyl-CoA <=> CoA + 3-Oxo-OPC4-CoA (R07899, EC 2.3.1.16). Catalysed by acetyl-CoA acyltransferase: WS70_07470, WS70_14490.
